Organism: Paraburkholderia polaris. Proteins placed by automatic annotation (unreviewed entries).

Sub-pathway: 3,4-dihydroxybenzoate from 3-dehydroquinate
Step 2 of 2: 3-dehydroshikimate dehydratase (EC 4.2.1.118). Genes: HHL24_33755 (A0A848INN4)
  3-dehydroshikimate = 3,4-dihydroxybenzoate + H2O [RHEA:24848]

Pathway: 3,4-dihydroxybenzoate biosynthesis (aromatic compound metabolism) in Paraburkholderia polaris.
